Organism: Chlamydomonas reinhardtii
Source: MapMan bin assignment (PLAZA 5.0)

Genes assigned to this bin (2):
- CHLRE_06g250902v5 (uncharacterized protein)
- CHLRE_10g455650v5 (uncharacterized protein)

MapMan bin: Amino acid metabolism > biosynthesis > aspartate family > aspartate-derived amino acids > methionine > S-methylmethionine cycle > homocysteine S-methyltransferase
Identifier: 4.1.2.2.6.3.1
Parent bin: Amino acid metabolism > biosynthesis > aspartate family > aspartate-derived amino acids > methionine > S-methylmethionine cycle
